Organism: Carica papaya
Source: MapMan bin assignment (PLAZA 5.0)

Genes assigned to this bin (1):
- Cpa.g.sc1250.2

MapMan bin: Photosynthesis > photophosphorylation > photosystem II > assembly > assembly factor (LPA3)
Identifier: 1.1.1.3.3
Parent bin: Photosynthesis > photophosphorylation > photosystem II > assembly
